Organism: Talaromyces pinophilus. Proteins placed by automatic annotation (unreviewed entries).

Other members. Genes: TCE0_038r12263 (A0A0B8N3H5), TCE0_034f10815 (A0A6V8HD01)

Pathway: selenocysteinyl-tRNA(Sec) biosynthesis (aminoacyl-trna biosynthesis) in Talaromyces pinophilus.
